Nitric oxide reduction in Klebsiella michiganensis KCTC 1686

Class: Nitrogen metabolism. Proteins placed by automatic annotation (unreviewed entries).

Member. Genes: norW (KOX_00620, A0A0H3H2L5)
  2 reduced [nitric oxide reductase rubredoxin domain] + NAD(+) + H(+) = 2 oxidized [nitric oxide reductase rubredoxin domain] + NADH [RHEA:42960]
Other members. Genes: norV (KOX_00615, A0A0H3GXE5)
